Organism: Thalassospira profundimaris. Proteins placed by automatic annotation (unreviewed entries).

Sub-pathway: L-seryl-tRNA(Sec) from L-serine and tRNA(Sec)
Step 1 of 1: serine--tRNA ligase (EC 6.1.1.11). Genes: serS (TH30_20330, A0A367WNN1), serS (TH25_18565, A0A367WTV2)
  tRNA(Ser) + L-serine + ATP = L-seryl-tRNA(Ser) + AMP + diphosphate + H(+) [RHEA:12292]
  tRNA(Sec) + L-serine + ATP = L-seryl-tRNA(Sec) + AMP + diphosphate + H(+) [RHEA:42580]

Pathway: selenocysteinyl-tRNA(Sec) biosynthesis (aminoacyl-trna biosynthesis) in Thalassospira profundimaris.
